L-leucine biosynthesis in Candidatus Borkfalkia ceftriaxoniphila

Class: Amino-acid biosynthesis. Proteins placed by automatic annotation (unreviewed entries).

Sub-pathway: L-leucine from 3-methyl-2-oxobutanoate
Step 1 of 4: 2-isopropylmalate synthase (EC 2.3.3.13). Genes: leuA (ESZ91_08460, A0A4Q2KCU2)
  3-methyl-2-oxobutanoate + acetyl-CoA + H2O = (2S)-2-isopropylmalate + CoA + H(+) [RHEA:21524]
Step 2 of 4: 3-isopropylmalate dehydratase (EC 4.2.1.33). Genes: leuD (ESZ91_02315, A0A4Q2KB82), leuC (ESZ91_02310, A0A4V1QV31)
  (2R,3S)-3-isopropylmalate = (2S)-2-isopropylmalate [RHEA:32287]
Step 3 of 4: 3-isopropylmalate dehydrogenase (EC 1.1.1.85). Genes: leuB (ESZ91_02325, A0A4Q2KB73)
  (2R,3S)-3-isopropylmalate + NAD(+) = 4-methyl-2-oxopentanoate + CO2 + NADH [RHEA:32271]
Step 4 of 4: branched-chain-amino-acid transaminase (EC 2.6.1.42). Genes: ESZ91_07430 (A0A4Q2KDZ3)
  L-isoleucine + 2-oxoglutarate = (S)-3-methyl-2-oxopentanoate + L-glutamate [RHEA:24801]
  L-valine + 2-oxoglutarate = 3-methyl-2-oxobutanoate + L-glutamate [RHEA:24813]
  L-leucine + 2-oxoglutarate = 4-methyl-2-oxopentanoate + L-glutamate [RHEA:18321]
